Protein modification > phosphorylation > protein serine/threonine phosphatase superfamily > PPM/PP2C Mn/Mg-dependent phosphatase families > clade E phosphatase
Davidia involucrata, MapMan bin assignment (PLAZA 5.0)

Identifier: 18.4.25.2.5
Parent bin: Protein modification > phosphorylation > protein serine/threonine phosphatase superfamily > PPM/PP2C Mn/Mg-dependent phosphatase families

Genes assigned to this bin (8):
Dinv03834, Dinv12179, Dinv15368, Dinv19630, Dinv23424, Dinv29091, Dinv29712, Dinv35405
